# Cytoskeleton organisation > microtubular network > microtubule dynamics > microtubule-stabilizing factor (WDL)

Organism: Petunia axillaris
Source: MapMan bin assignment (PLAZA 5.0)

Genes assigned to this bin (10):
Peaxi162Scf00080g01719, Peaxi162Scf00159g00516, Peaxi162Scf00203g00812, Peaxi162Scf00282g00075, Peaxi162Scf00325g00811, Peaxi162Scf00420g00252, Peaxi162Scf00643g00317, Peaxi162Scf00687g00057, Peaxi162Scf00785g00316, Peaxi162Scf00813g00024

Identifier: 20.1.5.2
Parent bin: Cytoskeleton organisation > microtubular network > microtubule dynamics
